Glycine biosynthesis in Muribacter muris

Class: Amino-acid biosynthesis. Proteins placed by automatic annotation (unreviewed entries).

Sub-pathway: glycine from L-serine
Step 1 of 1: glycine hydroxymethyltransferase (EC 2.1.2.1). Genes: glyA (RO21_04630, A0A0J5S4U6)
  (6R)-5,10-methylene-5,6,7,8-tetrahydrofolate + glycine + H2O = (6S)-5,6,7,8-tetrahydrofolate + L-serine [RHEA:15481]
